Gut microbiome atlas model msp_1319: Sphingolipid metabolism
Organism: unclassified Christensenellaceae-Catabacteriaceae (metagenomic species pangenome msp_1319)
3 reactions.
The model file names no subsystems; reactions are grouped by the subsystem or pathway that their identifiers have in BiGG, VMH, KEGG or MetaCyc, so a group may be only a fragment of its pathway.

1. beta-D-Galactosyl-1,4-beta-D-glucosylceramide galactohydrolase, EC 3.2.1.23
   H2O + LacCer -> beta D-Galactose + Glucocerebroside  (cytosol)

2. beta-D-Galactosyl-1,4-beta-D-glucosylceramide galactohydrolase, EC 3.2.1.23
   H2O + LacCer -> Galactose + Glucocerebroside  (cytosol)

3. Digalactosylceramide galactohydrolase, EC 3.2.1.22
   H2O + Digalactosylceramide -> Galactose + Cerebroside  (cytosol)